Organism: Glutamicibacter arilaitensis Re117, genome GCF_000197735.1 (Actinomycetota); 6 of 16 orthologous groups of one pathway present.

- RpoA, DNA-directed RNA polymerase, alpha subunit/40 kD subunit (COG0202): AARI_RS12580 (WP_013349658.1, 333 aa)
- RpoB, DNA-directed RNA polymerase, beta subunit/140 kD subunit (COG0085): AARI_RS12770 (WP_013349696.1, 1168 aa)
- RpoC, DNA-directed RNA polymerase, beta' subunit/160 kD subunit (COG0086): AARI_RS12765 (WP_013349695.1, 1296 aa)
- RpoD, DNA-directed RNA polymerase, sigma subunit (sigma70/sigma32) (COG0568): AARI_RS11010 (WP_013349365.1, 403 aa)
- RpoE, DNA-directed RNA polymerase specialized sigma subunit, sigma24 family (COG1595): AARI_RS01650 (WP_013347637.1, 165 aa), AARI_RS05735 (WP_102598043.1, 193 aa), AARI_RS06765 (WP_081461212.1, 217 aa), AARI_RS11740 (WP_013349507.1, 194 aa), AARI_RS15300 (WP_013350177.1, 298 aa), AARI_RS17240 (WP_013350522.1, 830 aa)
- RpoZ, DNA-directed RNA polymerase, subunit K/omega (COG1758): AARI_RS09335 (WP_013349053.1, 86 aa)
Not found in this genome: RpoE (COG3343), RpoEps (COG5503), RpoF (COG1460), RpoN (COG1508), FliA (COG1191), RPB5 (COG2012), RPB7 (COG1095), RPB9 (COG1594), RPB11 (COG1761), RPC10 (COG1996)

Pathway or system: RNA polymerase.
